NAD(+) biosynthesis in Croceibacterium atlanticum

Class: Cofactor biosynthesis. Proteins placed by automatic annotation (unreviewed entries).

Sub-pathway: iminoaspartate from L-aspartate (oxidase route)
Step 1 of 1: L-aspartate oxidase (EC 1.4.3.16). Genes: nadB (WYH_02033, A0A0F7KV03)
  L-aspartate + O2 = iminosuccinate + H2O2 [RHEA:25876]

Sub-pathway: quinolinate from iminoaspartate
Step 1 of 1: quinolinate synthase (EC 2.5.1.72). Genes: nadA (WYH_01531, A0A0F7KUX4)
  iminosuccinate + dihydroxyacetone phosphate = quinolinate + phosphate + 2 H2O + H(+) [RHEA:25888]

Sub-pathway: nicotinate D-ribonucleotide from quinolinate
Step 1 of 1: nicotinate-nucleotide diphosphorylase (carboxylating) (EC 2.4.2.19). Genes: nadC (WYH_02239, A0A0F7KVS0)
  nicotinate beta-D-ribonucleotide + CO2 + diphosphate = quinolinate + 5-phospho-alpha-D-ribose 1-diphosphate + 2 H(+) [RHEA:12733]

Sub-pathway: deamido-NAD(+) from nicotinate D-ribonucleotide
Step 1 of 1: nicotinate-nucleotide adenylyltransferase (EC 2.7.7.18). Genes: nadD (WYH_02340, A0A0F7KW14)
  nicotinate beta-D-ribonucleotide + ATP + H(+) = deamido-NAD(+) + diphosphate [RHEA:22860]

Sub-pathway: NAD(+) from deamido-NAD(+) (L-Gln route)
Step 1 of 1: NAD(+) synthase (glutamine-hydrolyzing) (EC 6.3.5.1). Genes: nadE (WYH_00139, A0A0F7KQV5)
  deamido-NAD(+) + L-glutamine + ATP + H2O = L-glutamate + AMP + diphosphate + NAD(+) + H(+) [RHEA:24384]
